Pentose and glucuronate interconversions - Chryseobacterium taklimakanense
KEGG pathway ctak00040
Organism: Chryseobacterium taklimakanense (Prokaryotes > Bacteria > Bacteroidota > Chryseobacterium)
Genes are placed on KEGG's reference pathway by orthology. The organism may not use every step.
Class: Metabolism > Carbohydrate metabolism

## Reactions
  UDP-glucose <=> UDP-glucuronate. UDP-glucose + H2O + 2 NAD+ <=> UDP-glucuronate + 2 NADH + 2 H+ (R00286, EC 1.1.1.22). Catalysed by UDPglucose 6-dehydrogenase: tuaD_3 (4412677_01837).
  D-Ribulose 5-phosphate <=> D-Xylulose 5-phosphate (R01529, EC 5.1.3.1). Catalysed by ribulose-phosphate 3-epimerase: rpe (4412677_00242).
